One subsystem of Path2Models BMID000000140213, a genome-scale metabolic model of Brucella pinnipedialis (strain NCTC 12890 / BCCN 94-73 / B2/94): 22 reactions and 30 genes.
The model assigns no subsystems; reactions are grouped by the KEGG pathway of their KEGG reaction, so a group may be only a fragment of its pathway. Arrows are two-way because the pipeline did not curate directions.

reaction | equation | compartment | EC | gene rule | PMID
Acetyl-CoA:acetyl-CoA C-acetyltransferase | CoA + acetoacetyl-CoA(4-) <=> 2 acetyl-CoA(4-) | intracellular | 2.3.1.16, 2.3.1.9 | BPI_I1830 or BPI_II430 or BPI_II554 | -
3-Oxopropanoate:NAD+ oxidoreductase (decarboxylating, CoA-acetylating) | CoA + 3-oxopropanoate + NAD(+) <=> NADH(2-) + CO(2) + acetyl-CoA(4-) | intracellular | 1.2.1.-, 1.2.1.18, 1.2.1.27 | BPI_I1888 or MetaCyc_GJF0_1886_MONOMER | -
3-Oxopropanoate:NADP+ oxidoreductase (decarboxylating, CoA-acetylating) | CO(2) + acetyl-CoA(4-) + NADPH <=> CoA + 3-oxopropanoate + NADP(+) | intracellular | 1.2.1.-, 1.2.1.18 | BPI_I1888 | -
L-Alanine:3-oxopropanoate aminotransferase | 3-oxopropanoate + L-alanine zwitterion <=> beta-alanine zwitterion + pyruvate | intracellular | 2.6.1.18 | BPI_II982 or MetaCyc_GJF0_2790_MONOMER | -
beta-alanine:2-oxoglutarate aminotransferase | 3-oxopropanoate + L-glutamate <=> beta-alanine zwitterion + 2-oxoglutarate | intracellular | 2.6.1.19, 2.6.1.55 | BPI_II982 | -
3-oxopropanoate:NADP+ oxidoreductase (CoA-malonylating) | H(+) + malonyl-CoA(5-) + NADPH <=> CoA + 3-oxopropanoate + NADP(+) | intracellular | 1.2.1.-, 1.2.1.18, 1.2.1.75 | BPI_I1888 | -
3-hydroxypropanoate:NAD+ oxidoreductase | H(+) + NADH(2-) + 3-oxopropanoate <=> NAD(+) + 3-hydroxypropanoate | intracellular | 1.1.1.59 | MetaCyc_GJF0_3254_MONOMER | -
R03158 | H(+) + CoA + 3-hydroxypropanoate <=> 3-hydroxypropanoyl-CoA(4-) + H2O | intracellular | 3.1.2.4 | - | -
3-Hydroxypropionyl-CoA hydro-lyase | H2O + acryloyl-CoA(4-) <=> 3-hydroxypropanoyl-CoA(4-) | intracellular | 4.2.1.116, 4.2.1.17 | BPI_I2241 or BPI_II849 or MetaCyc_GJF0_2239_MONOMER | -
(S)-Methylmalonate semialdehyde:NAD+ oxidoreductase (CoA-propanoylating) | CoA + NAD(+) + (S)-methylmalonate semialdehyde <=> NADH(2-) + CO(2) + propionyl-CoA(4-) | intracellular | 1.2.1.27 | BPI_I1888 | -
3-Oxopropanoate:NAD+ oxidoreductase (decarboxylating, CoA-acetylating) | H(+) + NADH(2-) + (R)-methylmalonyl-CoA(5-) <=> CoA + NAD(+) + (S)-methylmalonate semialdehyde | intracellular | 1.2.1.18 | BPI_I1888 | -
Propane-1,3-diol:NAD+ 1-oxidoreductase | H(+) + NADH(2-) + propanal <=> propan-1-ol + NAD(+) | intracellular | 1.1.1.1, 1.1.1.202 | MetaCyc_GJF0_885_MONOMER or MetaCyc_GJF0_131_MONOMER or MetaCyc_GJF0_205_MONOMER | -
Propanoyl-CoA:carbon-dioxide ligase (ADP-forming) | H(+) + (S)-methylmalonyl-CoA(5-) + ADP + phosphate <=> ATP + bicarbonate + propionyl-CoA(4-) | intracellular | 6.4.1.3 | BPI_I1236 or BPI_I1237 | -
Acetyl-CoA:carbon-dioxide ligase (ADP-forming) | H(+) + malonyl-CoA(5-) + ADP + phosphate <=> acetyl-CoA(4-) + ATP + bicarbonate | intracellular | 6.4.1.2 | BPI_I2090 or BPI_I2165 or BPI_I946 or BPI_I947 | -
Propionyladenylate:CoA propionyltransferase | H(+) + AMP + propionyl-CoA(4-) <=> CoA + propanoyl-AMP(1-) | intracellular | 6.2.1.1, 6.2.1.17 | BPI_I1791 or BPI_I1867 or BPI_II432 | -
ATP:propanoate adenylyltransferase | H(+) + ATP + propionate <=> diphosphate(3-) + propanoyl-AMP(1-) | intracellular | 2.8.3.1, 6.2.1.1, 6.2.1.17 | BPI_I1791 or BPI_I1867 or BPI_II432 | -
glycerone-phosphate phosphate-lyase (methylglyoxal-forming) | methylglyoxal + phosphate <=> glycerone phosphate | intracellular | 4.2.3.3 | BPI_II1104 or MetaCyc_GJF0_3344_MONOMER | -
ATP:propanoate phosphotransferase | ATP + propionate <=> propanoyl phosphate + ADP | intracellular | 2.7.2.1, 2.7.2.15 | BPI_II366 | -
Succinate:CoA ligase (ADP-forming) | ADP + phosphate + succinyl-CoA(5-) <=> CoA + succinate(2-) + ATP | intracellular | 6.2.1.4, 6.2.1.5 | BPI_I1984 or BPI_I1985 | -
Succinate:CoA ligase (GDP-forming) | H(+) + CoA + succinate(2-) + GTP <=> GDP(2-) + phosphate + succinyl-CoA(5-) | intracellular | 6.2.1.4 | BPI_I1984 or BPI_I1985 | -
(R)-Methylmalonyl-CoA CoA-carbonylmutase | succinyl-CoA(5-) <=> (R)-methylmalonyl-CoA(5-) | intracellular | 5.4.99.2 | BPI_I1238 | -
Methylmalonyl-CoA epimerase | (R)-methylmalonyl-CoA(5-) <=> (S)-methylmalonyl-CoA(5-) | intracellular | 5.1.99.1 | BPI_I858 | -

Subsystem: Propanoate metabolism